# C5-Branched dibasic acid metabolism - Nicoliella spurrieriana
KEGG pathway lbe00660
Organism: Nicoliella spurrieriana (Prokaryotes > Bacteria > Bacilli > Nicoliella)
The steps and any description are KEGG's general ones. This genome's genes are matched to them by orthology.
Class: Metabolism > Carbohydrate metabolism

Isoleucine biosynthesis, pyruvate => 2-oxobutanoate (module M00535, partly present):
1. Pyruvate => (R)-2-Methylmalate. Reaction R07399. No gene is listed for this step.
2. (R)-2-Methylmalate <=> 2-Methylmaleate. (R)-2-Methylmalate <=> 2-Methylmaleate + H2O (R03896, EC 4.2.1.35). Catalysed by 3-isopropylmalate/(R)-2-methylmalate dehydratase large subunit: leuC (MOO44_03930); 3-isopropylmalate/(R)-2-methylmalate dehydratase small subunit: leuD (MOO44_03935).
3. 2-Methylmaleate <=> D-erythro-3-Methylmalate. 2-Methylmaleate + H2O <=> D-erythro-3-Methylmalate (R03898, EC 4.2.1.35). Catalysed by 3-isopropylmalate/(R)-2-methylmalate dehydratase large subunit: leuC; 3-isopropylmalate/(R)-2-methylmalate dehydratase small subunit: leuD.
4. D-erythro-3-Methylmalate <=> 2-Oxobutanoate. 2-Oxobutanoate + CO2 + NADH + H+ <=> D-erythro-3-Methylmalate + NAD+ (R00994, EC 1.1.1.85). Catalysed by 3-isopropylmalate dehydrogenase: leuB (MOO44_03925).

Further reactions:
  Pyruvate => (S)-2-Acetolactate. (S)-2-Acetolactate + CO2 <=> 2 Pyruvate (R00226, EC 2.2.1.6). Catalysed by acetolactate synthase I/II/III large subunit: alsS (MOO44_00525).
  (S)-2-Acetolactate => (R)-Acetoin. (S)-2-Acetolactate <=> (R)-Acetoin + CO2 (R02948, EC 4.1.1.5). Catalysed by acetolactate decarboxylase: budA (MOO44_04085), budA (MOO44_00955).
